Methane metabolism - Paenibacillus mucilaginosus KNP414
KEGG pathway pms00680
Organism: Paenibacillus mucilaginosus KNP414 (Prokaryotes > Bacteria > Bacilli > Paenibacillus)
Derived from the reference map by orthology, which does not show that the pathway is active here.
Class: Metabolism > Energy metabolism

Methane is metabolized principally by methanotrophs and methanogens in the global carbon cycle. Methanotrophs consume methane as the only source of carbon, while methanogens produce methane as a metabolic byproduct. Methylotrophs, which are microorganisms that can obtain energy for growth by oxidizing one-carbon compounds, such as methanol and methane, are situated between methanotrophs and methanogens. Methanogens can obtain energy for growth by converting a limited number of substrates to methane under anaerobic conditions. Three types of methanogenic pathways are known: CO2 to methane, methanol to methane, and acetate to methane. Methanogens use 2-mercaptoethanesulfonate (CoM; coenzyme M) as the terminal methyl carrier in methanogenesis and have four enzymes for CoM biosynthesis. Coenzyme B-Coenzyme M heterodisulfide reductase (Hdr), requiring for the final reaction steps of methanogenic pathway, is divided into two types: cytoplasmic HdrABC in most methanogens and membrane-bound HdrED in Methanosarcina species. In methanotrophs and methyltrophs methane is oxidized to form formaldehyde, which is at the diverging point for further oxidation to CO2 for energy source and assimilation for biosynthesis. There are three pathways that convert formaldehyde to C2 or C3 compounds: serine pathway, ribulose monophosphate pathway, and xylulose monophosphate pathway. The first two pathways are found in prokaryotes and the third is found in yeast. As a special case of methylotrophs, various amines can be used as carbon sources in trimethylamine metabolism.

## Formaldehyde assimilation, ribulose monophosphate pathway (module M00345, complete in this genome)
1) D-Ribulose 5-phosphate + Formaldehyde <=> D-arabino-Hex-3-ulose 6-phosphate (R05338, EC 4.1.2.43). Catalysed by 3-hexulose-6-phosphate synthase: hxlA (KNP414_07885).
2) D-arabino-Hex-3-ulose 6-phosphate <=> D-Fructose 6-phosphate (R05339, EC 5.3.1.27). Catalysed by 6-phospho-3-hexuloisomerase: KNP414_07884.
3) D-Fructose 6-phosphate => D-Fructose 1,6-bisphosphate. ATP + D-Fructose 6-phosphate <=> ADP + D-Fructose 1,6-bisphosphate (R00756, EC 2.7.1.11). Catalysed by 6-phosphofructokinase 1: pfkA (KNP414_01595).
4) D-Fructose 1,6-bisphosphate <=> D-Glyceraldehyde 3-phosphate. D-Fructose 1,6-bisphosphate <=> Glycerone phosphate + D-Glyceraldehyde 3-phosphate (R01068, EC 4.1.2.13). Catalysed by fructose-bisphosphate aldolase, class II: fbaA (KNP414_07646), fba (KNP414_06102).

## Serine biosynthesis, glycerate-3P => serine (module M00020, complete in this genome)
1) 3-Phospho-D-glycerate => 3-Phosphonooxypyruvate. 3-Phospho-D-glycerate + NAD+ <=> 3-Phosphonooxypyruvate + NADH + H+ (R01513, EC 1.1.1.95). Catalysed by D-3-phosphoglycerate dehydrogenase / 2-oxoglutarate reductase: KNP414_02744.
2) 3-Phosphonooxypyruvate => O-Phospho-L-serine. O-Phospho-L-serine + 2-Oxoglutarate <=> 3-Phosphonooxypyruvate + L-Glutamate (R04173, EC 2.6.1.52). Catalysed by phosphoserine aminotransferase: serC (KNP414_06705).
3) O-Phospho-L-serine => L-Serine. O-Phospho-L-serine + H2O <=> L-Serine + Orthophosphate (R00582, EC 3.1.3.3). Catalysed by phosphoserine phosphatase: ysaA (KNP414_02919).

## Formaldehyde assimilation, serine pathway (module M00346, partly present)
1) Glycine => L-Serine. 5,10-Methylenetetrahydrofolate + Glycine + H2O <=> Tetrahydrofolate + L-Serine (R00945, EC 2.1.2.1). Catalysed by glycine hydroxymethyltransferase: glyA (KNP414_00043).
2) L-Serine => Hydroxypyruvate. Reaction R00588. No gene is listed for this step.
3) Hydroxypyruvate => D-Glycerate. D-Glycerate + NAD+ <=> Hydroxypyruvate + NADH + H+ (R01388, EC 1.1.1.29). Catalysed by glycerate dehydrogenase: KNP414_00592, KNP414_01817.
4) D-Glycerate => 2-Phospho-D-glycerate. Reaction R08572. No gene is listed for this step.
5) 2-Phospho-D-glycerate <=> Phosphoenolpyruvate. 2-Phospho-D-glycerate <=> Phosphoenolpyruvate + H2O (R00658, EC 4.2.1.11). Catalysed by enolase 1/2/3: eno (KNP414_00221).
6) Phosphoenolpyruvate => Oxaloacetate. Orthophosphate + Oxaloacetate <=> H2O + Phosphoenolpyruvate + CO2 (R00345, EC 4.1.1.31). Catalysed by phosphoenolpyruvate carboxylase: KNP414_07472.
7) Oxaloacetate => (S)-Malate. (S)-Malate + NAD+ <=> Oxaloacetate + NADH + H+ (R00342, EC 1.1.1.37). Catalysed by malate dehydrogenase: mdh (KNP414_01283).
8) (S)-Malate => L-Malyl-CoA. Reaction R01256. No gene is listed for this step.
9) L-Malyl-CoA => Glyoxylate. Reaction R00473. No gene is listed for this step.
10) Glyoxylate => Glycine. Reaction R00588. No gene is listed for this step.

## Coenzyme M biosynthesis (module M00358, partly present)
1) Phosphoenolpyruvate => (2R)-O-Phospho-3-sulfolactate. (2R)-O-Phospho-3-sulfolactate <=> Sulfite + Phosphoenolpyruvate (R07476, EC 4.4.1.19). Catalysed by phosphosulfolactate synthase: KNP414_02661.
2) (2R)-O-Phospho-3-sulfolactate => (2R)-3-Sulfolactate. (2R)-O-Phospho-3-sulfolactate + H2O <=> (2R)-3-Sulfolactate + Orthophosphate (R05789, EC 3.1.3.71). Catalysed by 2-phosphosulfolactate phosphatase: KNP414_02660.
3) (2R)-3-Sulfolactate => 3-Sulfopyruvate. (2R)-3-Sulfolactate + NAD+ <=> 3-Sulfopyruvate + NADH + H+ (R07136, EC 1.1.1.37). Catalysed by malate dehydrogenase: mdh.
4) 3-Sulfopyruvate => Sulfoacetaldehyde. Reaction R05774. No gene is listed for this step.
5) Sulfoacetaldehyde => Coenzyme M. Reaction R09153. No gene is listed for this step.

## Further reactions
* Acetate <=> Acetyl phosphate. ATP + Acetate <=> ADP + Acetyl phosphate (R00315, EC 2.7.2.1). Catalysed by acetate kinase: ackA (KNP414_04013).
* Acetate <=> Acetyl-CoA. ATP + Acetate + CoA <=> AMP + Diphosphate + Acetyl-CoA (R00235, EC 6.2.1.1). Catalysed by acetyl-CoA synthetase: acsA (KNP414_03909).
* D-Fructose 1,6-bisphosphate => D-Fructose 6-phosphate. D-Fructose 1,6-bisphosphate + H2O <=> D-Fructose 6-phosphate + Orthophosphate (R00762, EC 3.1.3.11). Catalysed by fructose-1,6-bisphosphatase II: ywjI (KNP414_03520).
* L-Serine => 5,10-Methylenetetrahydromethanopterin. L-Serine + 5,6,7,8-Tetrahydromethanopterin <=> 5,10-Methylenetetrahydromethanopterin + Glycine + H2O (R09099, EC 2.1.2.1). Catalysed by glycine hydroxymethyltransferase: glyA.
* 2-Phospho-D-glycerate <=> 3-Phospho-D-glycerate (R01518, EC 5.4.2.11, 5.4.2.12). Catalysed by 2,3-bisphosphoglycerate-dependent phosphoglycerate mutase: KNP414_03168, KNP414_00353; 2,3-bisphosphoglycerate-independent phosphoglycerate mutase: gpmI (KNP414_00220); 2,3-bisphosphoglycerate-dependent phosphoglycerate mutase: KNP414_02803, KNP414_06143.
* Acetyl-CoA => Pyruvate. 2 Reduced ferredoxin + Acetyl-CoA + CO2 + 2 H+ <=> 2 Oxidized ferredoxin + Pyruvate + CoA (R01196, EC 1.2.7.1). Catalysed by pyruvate ferredoxin oxidoreductase alpha subunit: KNP414_03247; pyruvate ferredoxin oxidoreductase gamma subunit: KNP414_03246.
* S-(Hydroxymethyl)glutathione => S-Formylglutathione. S-(Hydroxymethyl)glutathione + NAD+ <=> S-Formylglutathione + NADH + H+ (R06983, EC 1.1.1.284). Catalysed by S-(hydroxymethyl)glutathione dehydrogenase / alcohol dehydrogenase: adhB (KNP414_00819), adhB3 (KNP414_05608), adhB2 (KNP414_05429).

## Modules complete in this genome
* Serine biosynthesis, glycerate-3P => serine (M00020)
* Formaldehyde assimilation, ribulose monophosphate pathway (M00345)
